Selenocompound metabolism - Pseudomonas viciae
KEGG pathway pvk00450
Organism: Pseudomonas viciae (Prokaryotes > Bacteria > other Gammaproteobacteria > Pseudomonas)
The steps and any description are KEGG's general ones. This genome's genes are matched to them by orthology.
Class: Metabolism > Metabolism of other amino acids

Reactions
Hydrogen selenide => Selenophosphoric acid. ATP + Hydrogen selenide + H2O <=> AMP + Selenophosphoric acid + Orthophosphate (R03595, EC 2.7.9.3). Catalysed by selenide, water dikinase: selD (EPZ47_10175).
Selenate => Adenylyl selenate. ATP + Selenate <=> Diphosphate + Adenylyl selenate (R04929, EC 2.7.7.4). Catalysed by bifunctional enzyme CysN/CysC: cysN (EPZ47_04605); sulfate adenylyltransferase subunit 2: cysD (EPZ47_04600).
L-Selenocysteine => L-Selenocystathionine. O-Phosphorylhomoserine + L-Selenocysteine <=> L-Selenocystathionine + Orthophosphate (R04944, EC 2.5.1.48). Catalysed by cystathionine gamma-synthase: EPZ47_26310.
L-Selenocystathionine => Selenohomocysteine. L-Selenocystathionine + H2O <=> Selenohomocysteine + Ammonia + Pyruvate (R04941, EC 4.4.1.13). Catalysed by cysteine-S-conjugate beta-lyase: EPZ47_15090.
Selenohomocysteine => L-Selenomethionine. Selenohomocysteine + 5-Methyltetrahydropteroyltri-L-glutamate <=> L-Selenomethionine + Tetrahydropteroyltri-L-glutamate (R09365, EC 2.1.1.13, 2.1.1.14). Catalysed by 5-methyltetrahydrofolate--homocysteine methyltransferase: EPZ47_10545; 5-methyltetrahydropteroyltriglutamate--homocysteine methyltransferase: EPZ47_23920.
L-Selenomethionine => Selenomethionyl-tRNA(Met). ATP + L-Selenomethionine + tRNA(Met) <=> AMP + Diphosphate + Selenomethionyl-tRNA(Met) (R04773, EC 6.1.1.10). Catalysed by methionyl-tRNA synthetase: EPZ47_23160.
L-Selenocysteine => L-Selenocystathionine. O-Succinyl-L-homoserine + L-Selenocysteine <=> L-Selenocystathionine + Succinate (R04946, EC 2.5.1.48). Catalysed by cystathionine gamma-synthase: EPZ47_26310.

Compounds on the reference map, across all species
Protein; L-Alanine; Hydrogen selenide; Dimethyl selenide; Selenophosphoric acid; L-Selenomethionine; Selenomethionyl-tRNA(Met); Selenite; Adenylyl selenate; L-Selenocysteine; Se-Methyl-L-selenocysteine; Se-Methylselenomethionine; gamma-Glutamyl-Se-methylselenocysteine; Selenate; Selenohomocysteine; L-Selenocystathionine; Methaneselenol; L-Seryl-tRNA(Sec); L-Selenocysteinyl-tRNA(Sec); O-Phosphoseryl-tRNA(Sec); Selenodiglutathione; Glutathioselenol; Trimethylselenonium; 1-Methylseleno-N-acetyl-D-galactosamine; Methylselenic acid; Methylselenopyruvate; Methylselenocysteine Se-oxide
